# Protein translocation > chloroplast > inner envelope TIC translocation system > AAA-ATPase motor complex > FtsH12-FtsHi subcomplex > component FtsH12

Organism: Pisum sativum
Source: MapMan bin assignment (PLAZA 5.0)

Genes assigned to this bin (1):
- Psat4g137600

Identifier: 23.1.3.4.1.1
Parent bin: Protein translocation > chloroplast > inner envelope TIC translocation system > AAA-ATPase motor complex > FtsH12-FtsHi subcomplex
